AGORA2 Lactobacillus lindneri DSM 20690 JCM 11027: Transport, extracellular
Organism: Lactobacillus lindneri DSM 20690 JCM 11027
102 reactions and 41 genes.
Reactions are grouped by the subsystem they have in other AGORA2 strains.

reaction | equation | compartment | EC | gene rule | PMID
1,2 diacylglycerol transport (extracellular to cytoplasm, n-C18:0) | 1,2-Diacyl-sn-glycerol (dioctadecanoyl, n-C18:0) [extracellular] -> 1,2-Diacyl-sn-glycerol (dioctadecanoyl, n-C18:0) [cytoplasm] | several | - | - | -
meso-2,6-Diaminoheptanedioate transport via proton symport, reversible | meso-2,6-Diaminoheptanedioate [extracellular] + H+ [extracellular] <-> meso-2,6-Diaminoheptanedioate [cytoplasm] + H+ [cytoplasm] | several | - | - | -
4-Hydroxybenzoate transport via proton symport | 4-hydroxybenzoate [extracellular] + H+ [extracellular] <-> 4-hydroxybenzoate [cytoplasm] + H+ [cytoplasm] | several | - | - | -
Acetaldehyde Reversible Transport | Acetaldehyde [extracellular] <-> Acetaldehyde [cytoplasm] | several | - | - | -
acetate transporter | Acetate [extracellular] <-> Acetate [cytoplasm] | several | - | - | -
L-alanyl-L-aspartate transport via ABC system | L-alanyl-L-aspartate [extracellular] + ATP [cytoplasm] + H2O [cytoplasm] -> ADP [cytoplasm] + L-alanyl-L-aspartate [cytoplasm] + H+ [cytoplasm] + phosphate [cytoplasm] | several | - | BHU33_RS05815 or BHU33_RS05805 or BHU33_RS05810 or BHU33_RS05795 | -
L-alanyl-L-glutamine transport via ABC system | L-alanyl-L-glutamine [extracellular] + ATP [cytoplasm] + H2O [cytoplasm] -> ADP [cytoplasm] + L-alanyl-L-glutamine [cytoplasm] + H+ [cytoplasm] + phosphate [cytoplasm] | several | - | BHU33_RS05815 or BHU33_RS05805 or BHU33_RS05810 or BHU33_RS05795 | -
L-alanyl-L-glutamate transport via ABC system | L-alanyl-L-glutamate [extracellular] + ATP [cytoplasm] + H2O [cytoplasm] -> ADP [cytoplasm] + L-alanyl-L-glutamate [cytoplasm] + H+ [cytoplasm] + phosphate [cytoplasm] | several | - | BHU33_RS05815 or BHU33_RS05805 or BHU33_RS05810 or BHU33_RS05795 | -
L-alanylglycine transport via ABC system | L-alanylglycine [extracellular] + ATP [cytoplasm] + H2O [cytoplasm] -> ADP [cytoplasm] + L-alanylglycine [cytoplasm] + H+ [cytoplasm] + phosphate [cytoplasm] | several | - | BHU33_RS05815 or BHU33_RS05805 or BHU33_RS05810 or BHU33_RS05795 | -
L-alanyl-L-histidine transport via ABC system | L-alanyl-L-histidine [extracellular] + ATP [cytoplasm] + H2O [cytoplasm] -> ADP [cytoplasm] + L-alanyl-L-histidine [cytoplasm] + H+ [cytoplasm] + phosphate [cytoplasm] | several | - | BHU33_RS05815 or BHU33_RS05805 or BHU33_RS05810 or BHU33_RS05795 | -
L-alanyl-L-leucine transport via ABC system | L-alanyl-L-leucine [extracellular] + ATP [cytoplasm] + H2O [cytoplasm] -> ADP [cytoplasm] + L-alanyl-L-leucine [cytoplasm] + H+ [cytoplasm] + phosphate [cytoplasm] | several | - | BHU33_RS05815 or BHU33_RS05805 or BHU33_RS05810 or BHU33_RS05795 | -
L-alanyl-L-threonine transport via ABC system | L-alanyl-L-threonine [extracellular] + ATP [cytoplasm] + H2O [cytoplasm] -> ADP [cytoplasm] + L-alanyl-L-threonine [cytoplasm] + H+ [cytoplasm] + phosphate [cytoplasm] | several | - | BHU33_RS05815 or BHU33_RS05805 or BHU33_RS05810 or BHU33_RS05795 | -
Allatoin transport in via proton symport | Allantoin [extracellular] + H+ [extracellular] <-> Allantoin [cytoplasm] + H+ [cytoplasm] | several | - | BHU33_RS04935 | -
arsenobetaine transport in via ABC system | Arsenobetaine [extracellular] + ATP [cytoplasm] + H2O [cytoplasm] -> ADP [cytoplasm] + Arsenobetaine [cytoplasm] + H+ [cytoplasm] + phosphate [cytoplasm] | several | - | unknown gene and BHU33_RS03865 and BHU33_RS03860 | -
L-asparagine reversible transport via proton symport | L-asparagine [extracellular] + H+ [extracellular] <-> L-asparagine [cytoplasm] + H+ [cytoplasm] | several | - | - | -
arsenite transport via diffusion | arsenite [extracellular] <-> arsenite [cytoplasm] | several | - | BHU33_RS05180 | -
Arsenate transport via permease | arsenate [extracellular] <-> arsenate [cytoplasm] | several | - | BHU33_RS05180 | -
Calcium transport via proton antiport, irreversible | calcium(2+) [extracellular] + H+ [cytoplasm] -> calcium(2+) [cytoplasm] + H+ [extracellular] | several | - | - | -
cadmium transport out via ABC system | ATP [cytoplasm] + Cadmium [cytoplasm] + H2O [cytoplasm] -> ADP [cytoplasm] + Cadmium [extracellular] + H+ [cytoplasm] + phosphate [cytoplasm] | several | 3.6.3.3, 3.6.3.46 | BHU33_RS04205 | -
cadmium transport out via antiport, reversible | Cadmium [cytoplasm] + H+ [extracellular] + potassium [extracellular] <-> Cadmium [extracellular] + H+ [cytoplasm] + potassium [cytoplasm] | several | - | BHU33_RS04230 | -
potassium transport via uniport reversible (facilitated diffusion) | potassium [extracellular] <-> potassium [cytoplasm] | several | - | - | -
Zinc transport out via antiport | H+ [extracellular] + potassium [extracellular] + Zinc [cytoplasm] <-> H+ [cytoplasm] + potassium [cytoplasm] + Zinc [extracellular] | several | - | BHU33_RS04230 | -
zinc transport via ABC system | ATP [cytoplasm] + H2O [cytoplasm] + Zinc [extracellular] -> ADP [cytoplasm] + H+ [cytoplasm] + phosphate [cytoplasm] + Zinc [cytoplasm] | several | 3.6.3.5 | BHU33_RS06990 and (BHU33_RS05455 or BHU33_RS04130) and BHU33_RS06995 | -
L-cysteinylglycine transport via ABC system | ATP [cytoplasm] + L-cysteinylglycine [extracellular] + H2O [cytoplasm] -> ADP [cytoplasm] + L-cysteinylglycine [cytoplasm] + H+ [cytoplasm] + phosphate [cytoplasm] | several | - | BHU33_RS05815 or BHU33_RS05805 or BHU33_RS05810 or BHU33_RS05795 | -
CO2 Transporter via Diffusion | CO2 [extracellular] <-> CO2 [cytoplasm] | several | - | - | -
cobalt transport in/out via permease (no H+) | Co2+ [cytoplasm] <-> Co2+ [extracellular] | several | - | BHU33_RS05905 | -
cytosine transport inout via proton symporter | cytosine [extracellular] + H+ [extracellular] <-> cytosine [cytoplasm] + H+ [cytoplasm] | several | - | BHU33_RS04935 | -
Crotono-betaine ABC transport | ATP [cytoplasm] + crotonobetaine [extracellular] + H2O [cytoplasm] -> ADP [cytoplasm] + crotonobetaine [cytoplasm] + H+ [cytoplasm] + phosphate [cytoplasm] | several | - | BHU33_RS03860 and unknown gene and BHU33_RS03865 | -
diacetyl transport out via proton antiport | Diacetyl [cytoplasm] + H+ [extracellular] -> Diacetyl [extracellular] + H+ [cytoplasm] | several | - | - | -
D-Alanine Transport via Proton Symport | D-alanine [extracellular] + H+ [extracellular] <-> D-alanine [cytoplasm] + H+ [cytoplasm] | several | - | BHU33_RS04165 or BHU33_RS03080 or BHU33_RS01135 or (unknown gene and (BHU33_RS04165 or BHU33_RS03080 or BHU33_RS01135)) | -
d_Serine transport via proton symport | H+ [extracellular] + D-serine [extracellular] <-> H+ [cytoplasm] + D-serine [cytoplasm] | several | - | BHU33_RS04165 or BHU33_RS03080 or BHU33_RS01135 | -
D-Lactate Transport via Proton Symport | H+ [extracellular] + D-lactate [extracellular] <-> H+ [cytoplasm] + D-lactate [cytoplasm] | several | - | - | -
ethanol reversible transport via proton symport | Ethanol [extracellular] + H+ [extracellular] <-> Ethanol [cytoplasm] + H+ [cytoplasm] | several | - | - | -
iron (II) transport via ABC system | ATP [cytoplasm] + Fe2+ [extracellular] + H2O [cytoplasm] -> ADP [cytoplasm] + Fe2+ [cytoplasm] + H+ [cytoplasm] + phosphate [cytoplasm] | several | - | - | -
iron (III) transport via ABC system | ATP [cytoplasm] + Fe3+ [extracellular] + H2O [cytoplasm] -> ADP [cytoplasm] + Fe3+ [cytoplasm] + H+ [cytoplasm] + phosphate [cytoplasm] | several | 3.6.3.30 | - | -
Folate Transport via Proton Symport | Folate [extracellular] + H+ [extracellular] <-> Folate [cytoplasm] + H+ [cytoplasm] | several | - | - | -
gbbtn[c] ABC transport | ATP [cytoplasm] + gamma-butyrobetaine [extracellular] + H2O [cytoplasm] -> ADP [cytoplasm] + gamma-butyrobetaine [cytoplasm] + H+ [cytoplasm] + phosphate [cytoplasm] | several | - | BHU33_RS03865 and unknown gene and BHU33_RS03860 | -
D-gluconate transport via proton symport, reversible | D-gluconate [extracellular] + H+ [extracellular] <-> D-gluconate [cytoplasm] + H+ [cytoplasm] | several | - | BHU33_RS04745 | -
D-glucose transport via ABC system | ATP [cytoplasm] + D-glucose [extracellular] + H2O [cytoplasm] -> ADP [cytoplasm] + D-glucose [cytoplasm] + H+ [cytoplasm] + phosphate [cytoplasm] | several | 3.6.3.17 | - | -
L-glutamine transport via ABC system | ATP [cytoplasm] + L-glutamine [extracellular] + H2O [cytoplasm] -> ADP [cytoplasm] + L-glutamine [cytoplasm] + H+ [cytoplasm] + phosphate [cytoplasm] | several | 3.6.3.21 | unknown gene and BHU33_RS05150 and unknown gene | -
L-glutamate transport via proton symport, reversible | L-glutamate [extracellular] + H+ [extracellular] <-> L-glutamate [cytoplasm] + H+ [cytoplasm] | several | - | BHU33_RS02890 | -
Glycyl-L-asparagine transport via ABC system | ATP [cytoplasm] + Glycyl-L-asparagine [extracellular] + H2O [cytoplasm] -> ADP [cytoplasm] + Glycyl-L-asparagine [cytoplasm] + H+ [cytoplasm] + phosphate [cytoplasm] | several | - | BHU33_RS05815 or BHU33_RS05805 or BHU33_RS05810 or BHU33_RS05795 | -
Glycyl-L-aspartate transport via ABC system | ATP [cytoplasm] + Glycyl-L-aspartate [extracellular] + H2O [cytoplasm] -> ADP [cytoplasm] + Glycyl-L-aspartate [cytoplasm] + H+ [cytoplasm] + phosphate [cytoplasm] | several | - | BHU33_RS05815 or BHU33_RS05805 or BHU33_RS05810 or BHU33_RS05795 | -
Glycine betaine transport via ABC system | ATP [cytoplasm] + glycine betaine [extracellular] + H2O [cytoplasm] -> ADP [cytoplasm] + glycine betaine [cytoplasm] + H+ [cytoplasm] + phosphate [cytoplasm] | several | - | (unknown gene and BHU33_RS03865 and BHU33_RS03860) or BHU33_RS03865 | -
Gly-Cys ABC transporter | ATP [cytoplasm] + Gly-Cys [extracellular] + H2O [cytoplasm] -> ADP [cytoplasm] + Gly-Cys [cytoplasm] + H+ [cytoplasm] + phosphate [cytoplasm] | several | - | BHU33_RS05815 or BHU33_RS05805 or BHU33_RS05810 or BHU33_RS05795 | -
Glycyl-L-glutamine transport via ABC system | ATP [cytoplasm] + Glycyl-L-glutamine [extracellular] + H2O [cytoplasm] -> ADP [cytoplasm] + Glycyl-L-glutamine [cytoplasm] + H+ [cytoplasm] + phosphate [cytoplasm] | several | - | BHU33_RS05815 or BHU33_RS05805 or BHU33_RS05810 or BHU33_RS05795 | -
Glycyl-L-glutamate transport via ABC system | ATP [cytoplasm] + Glycyl-L-glutamate [extracellular] + H2O [cytoplasm] -> ADP [cytoplasm] + Glycyl-L-glutamate [cytoplasm] + H+ [cytoplasm] + phosphate [cytoplasm] | several | - | BHU33_RS05815 or BHU33_RS05805 or BHU33_RS05810 or BHU33_RS05795 | -
Transport of Glycylleucine by the Apical Pept1 Amino Acid Transporters | Glycylleucine [extracellular] + H+ [extracellular] -> Glycylleucine [cytoplasm] + H+ [cytoplasm] | several | - | BHU33_RS05815 or BHU33_RS05805 or BHU33_RS05810 or BHU33_RS05795 | -
Glycyl-L-methionine transport via ABC system | ATP [cytoplasm] + Glycyl-L-methionine [extracellular] + H2O [cytoplasm] -> ADP [cytoplasm] + Glycyl-L-methionine [cytoplasm] + H+ [cytoplasm] + phosphate [cytoplasm] | several | - | BHU33_RS05815 or BHU33_RS05805 or BHU33_RS05810 or BHU33_RS05795 | -
Glycyl-L-phenylalanine transport via ABC system | ATP [cytoplasm] + Glycylphenylalanine [extracellular] + H2O [cytoplasm] -> ADP [cytoplasm] + Glycylphenylalanine [cytoplasm] + H+ [cytoplasm] + phosphate [cytoplasm] | several | - | BHU33_RS05815 or BHU33_RS05805 or BHU33_RS05810 or BHU33_RS05795 | -
Glycyl-L-proline transport via ABC system | ATP [cytoplasm] + Glycylproline [extracellular] + H2O [cytoplasm] -> ADP [cytoplasm] + Glycylproline [cytoplasm] + H+ [cytoplasm] + phosphate [cytoplasm] | several | - | BHU33_RS05815 or BHU33_RS05805 or BHU33_RS05810 or BHU33_RS05795 | -
Glycyl-L-tyrosine transport via ABC system | ATP [cytoplasm] + Glycyl-L-tyrosine [extracellular] + H2O [cytoplasm] -> ADP [cytoplasm] + Glycyl-L-tyrosine [cytoplasm] + H+ [cytoplasm] + phosphate [cytoplasm] | several | - | BHU33_RS05815 or BHU33_RS05805 or BHU33_RS05810 or BHU33_RS05795 | -
Glycine Reversible Transport via Proton Symport | Glycine [extracellular] + H+ [extracellular] <-> Glycine [cytoplasm] + H+ [cytoplasm] | several | - | BHU33_RS04165 or BHU33_RS03080 or BHU33_RS01135 | -
H2O Transport via Diffusion | H2O [extracellular] <-> H2O [cytoplasm] | several | - | - | -
Heme transport via ABC system | ATP [cytoplasm] + H2O [cytoplasm] + Protoheme [extracellular] -> ADP [cytoplasm] + H+ [cytoplasm] + Protoheme [cytoplasm] + phosphate [cytoplasm] | several | 3.6.3.41 | - | -
Mercury (Hg+2) ABC transporter | ATP [cytoplasm] + H2O [cytoplasm] + Hg2+ [cytoplasm] -> ADP [cytoplasm] + H+ [cytoplasm] + Hg2+ [extracellular] + phosphate [cytoplasm] | several | - | BHU33_RS04205 | -
L-histidine reversible transport via proton symport | H+ [extracellular] + L-histidine [extracellular] <-> H+ [cytoplasm] + L-histidine [cytoplasm] | several | - | - | -
Hypoxanthine Transport | Hypoxanthine [extracellular] <-> Hypoxanthine [cytoplasm] | several | - | BHU33_RS04990 | -
L-isoleucine reversible transport via proton symport | H+ [extracellular] + L-isoleucine [extracellular] <-> H+ [cytoplasm] + L-isoleucine [cytoplasm] | several | - | - | -
L-leucine reversible transport via proton symport | H+ [extracellular] + L-leucine [extracellular] <-> H+ [cytoplasm] + L-leucine [cytoplasm] | several | - | - | -
L-lysine reversible transport via proton symport | H+ [extracellular] + L-lysine [extracellular] <-> H+ [cytoplasm] + L-lysine [cytoplasm] | several | - | BHU33_RS04275 | -
L-Lactate Reversible Transport via Proton Symport | H+ [extracellular] + L-lactate [extracellular] <-> H+ [cytoplasm] + L-lactate [cytoplasm] | several | - | - | -
maltose transport via ABC system | ATP [cytoplasm] + H2O [cytoplasm] + Maltose [extracellular] -> ADP [cytoplasm] + H+ [cytoplasm] + Maltose [cytoplasm] + phosphate [cytoplasm] | several | 3.6.3.19 | - | -
L-methionyl-L-alanine transport via ABC system | ATP [cytoplasm] + H2O [cytoplasm] + L-methionyl-L-alanine [extracellular] -> ADP [cytoplasm] + H+ [cytoplasm] + L-methionyl-L-alanine [cytoplasm] + phosphate [cytoplasm] | several | - | BHU33_RS05815 or BHU33_RS05805 or BHU33_RS05810 or BHU33_RS05795 | -
D-methionine transport via ABC system | ATP [cytoplasm] + H2O [cytoplasm] + D-Methionine [extracellular] -> ADP [cytoplasm] + H+ [cytoplasm] + D-Methionine [cytoplasm] + phosphate [cytoplasm] | several | - | (BHU33_RS05955 or BHU33_RS06150 or BHU33_RS02435 or BHU33_RS03265) and unknown gene and BHU33_RS05970 | -
L-methionine S-oxide transport via ABC system | ATP [cytoplasm] + H2O [cytoplasm] + L-Methionine Sulfoxide [extracellular] -> ADP [cytoplasm] + H+ [cytoplasm] + L-Methionine Sulfoxide [cytoplasm] + phosphate [cytoplasm] | several | - | BHU33_RS05970 and unknown gene and (BHU33_RS05955 or BHU33_RS06150 or BHU33_RS02435 or BHU33_RS03265) | -
L-methionine R-oxide transport via ABC system | ATP [cytoplasm] + H2O [cytoplasm] + L-methionine-R-sulfoxide [extracellular] -> ADP [cytoplasm] + H+ [cytoplasm] + L-methionine-R-sulfoxide [cytoplasm] + phosphate [cytoplasm] | several | - | (BHU33_RS06150 or BHU33_RS05955 or BHU33_RS02435 or BHU33_RS03265) and unknown gene and BHU33_RS05970 | -
L-methionine transport via ABC system | ATP [cytoplasm] + H2O [cytoplasm] + L-methionine [extracellular] -> ADP [cytoplasm] + H+ [cytoplasm] + L-methionine [cytoplasm] + phosphate [cytoplasm] | several | - | unknown gene and BHU33_RS05970 and (BHU33_RS03265 or BHU33_RS02435 or BHU33_RS06150 or BHU33_RS05955) | -
Menaquinone secretion (menaquinone 7) | Menaquinone 7 [extracellular] -> Menaquinone 7 [cytoplasm] | several | - | - | -
manganese transport in via proton symport | H+ [extracellular] + Mn2+ [extracellular] -> H+ [cytoplasm] + Mn2+ [cytoplasm] | several | - | BHU33_RS06095 | -
Nicotinic acid transport by proton symport reversible | H+ [cytoplasm] + Nicotinate [cytoplasm] <-> H+ [extracellular] + Nicotinate [extracellular] | several | - | - | -
Sodium Proton Antiporter (H:Na Is 1:1) | H+ [extracellular] + Sodium [cytoplasm] <-> H+ [cytoplasm] + Sodium [extracellular] | several | - | BHU33_RS03305 or (unknown gene and BHU33_RS03305) | -
Transport of Ammonium ion | Ammonium [extracellular] <-> Ammonium [cytoplasm] | several | 3.2.1.18 | - | -
O2 transport in via diffusion | O2 [extracellular] -> O2 [cytoplasm] | several | - | - | -
Lead (Pb+2) ABC transporter | ATP [cytoplasm] + H2O [cytoplasm] + Lead [cytoplasm] -> ADP [cytoplasm] + H+ [cytoplasm] + Lead [extracellular] + phosphate [cytoplasm] | several | - | BHU33_RS04205 | -
L-phenylalanine reversible transport via proton symport | H+ [extracellular] + L-phenylalanine [extracellular] <-> H+ [cytoplasm] + L-phenylalanine [cytoplasm] | several | - | - | -
phosphate transport via ABC system | ATP [cytoplasm] + H2O [cytoplasm] + phosphate [extracellular] -> ADP [cytoplasm] + H+ [cytoplasm] + 2 phosphate [cytoplasm] | several | 3.6.3.27 | BHU33_RS05615 and BHU33_RS05605 and BHU33_RS05610 and (BHU33_RS05595 or BHU33_RS05600) | -
Pantothenate transport via ECF transporter | ATP [cytoplasm] + H2O [cytoplasm] + (R)-Pantothenate [extracellular] -> ADP [cytoplasm] + H+ [cytoplasm] + phosphate [cytoplasm] + (R)-Pantothenate [cytoplasm] | several | - | - | -
L-Proline Reversible Transport via Proton Symport | H+ [extracellular] + L-proline [extracellular] <-> H+ [cytoplasm] + L-proline [cytoplasm] | several | - | - | -
putrescine transport in via proton symport | H+ [extracellular] + Putrescine [extracellular] -> H+ [cytoplasm] + Putrescine [cytoplasm] | several | - | - | -
riboflavin transport in via proton symport reversible | H+ [extracellular] + Riboflavin [extracellular] <-> H+ [cytoplasm] + Riboflavin [cytoplasm] | several | - | - | -
D-ribose transport via ABC system | ATP [cytoplasm] + H2O [cytoplasm] + D-ribose [extracellular] -> ADP [cytoplasm] + H+ [cytoplasm] + phosphate [cytoplasm] + D-ribose [cytoplasm] | several | 3.6.3.17 | BHU33_RS05855 | -
L-serine reversible transport via proton symport | H+ [extracellular] + L-serine [extracellular] <-> H+ [cytoplasm] + L-serine [cytoplasm] | several | - | BHU33_RS04165 or BHU33_RS03080 or BHU33_RS01135 | -
Siroheme transport via ABC system | ATP [cytoplasm] + H2O [cytoplasm] + Siroheme [extracellular] -> ADP [cytoplasm] + H+ [cytoplasm] + phosphate [cytoplasm] + Siroheme [cytoplasm] | several | - | - | -
sulfate transport in via proton symport | H+ [extracellular] + sulfate [extracellular] <-> H+ [cytoplasm] + sulfate [cytoplasm] | several | - | - | -
spermidine transport via ABC system | ATP [cytoplasm] + H2O [cytoplasm] + Spermidine [extracellular] -> ADP [cytoplasm] + H+ [cytoplasm] + phosphate [cytoplasm] + Spermidine [cytoplasm] | several | 3.6.3.31 | - | -
succinate transport via proton symport | H+ [extracellular] + Succinate [extracellular] <-> H+ [cytoplasm] + Succinate [cytoplasm] | several | - | - | -
thiamine transport via ABC system | ATP [cytoplasm] + H2O [cytoplasm] + Thiamin [extracellular] -> ADP [cytoplasm] + H+ [cytoplasm] + phosphate [cytoplasm] + Thiamin [cytoplasm] | several | - | unknown genes and BHU33_RS04915 | -
Thiamine Transport in via Proton Antiport | H+ [cytoplasm] + Thiamin [extracellular] <-> H+ [extracellular] + Thiamin [cytoplasm] | several | - | BHU33_RS04935 | -
L-threonine reversible transport via proton symport | H+ [extracellular] + L-threonine [extracellular] <-> H+ [cytoplasm] + L-threonine [cytoplasm] | several | - | - | -
L-tryptophan reversible transport via proton symport | H+ [extracellular] + L-tryptophan [extracellular] <-> H+ [cytoplasm] + L-tryptophan [cytoplasm] | several | - | - | -
L-tyrosine reversible transport via proton symport | H+ [extracellular] + L-tyrosine [extracellular] <-> H+ [cytoplasm] + L-tyrosine [cytoplasm] | several | - | - | -
uracil transport in via proton symport reversible | H+ [extracellular] + uracil [extracellular] <-> H+ [cytoplasm] + uracil [cytoplasm] | several | - | BHU33_RS04935 or BHU33_RS02495 | -
L-valine reversible transport via proton symport | H+ [extracellular] + L-valine [extracellular] <-> H+ [cytoplasm] + L-valine [cytoplasm] | several | - | - | -
Major Facilitator (Mfs) Tcdb:2.A.18.6.3 | L-glutamate [extracellular] + Sodium [extracellular] -> L-glutamate [cytoplasm] + Sodium [cytoplasm] | several | - | BHU33_RS02890 | -
Major Facilitator(MFS) TCDB:2.A.1.14.6 | Chloride [extracellular] <-> Chloride [cytoplasm] | several | - | - | -
Copper transport via ABC system | ATP [cytoplasm] + Cu2+ [extracellular] + H2O [cytoplasm] -> ADP [cytoplasm] + Cu2+ [cytoplasm] + H+ [cytoplasm] + phosphate [cytoplasm] | several | 3.6.3.4 | BHU33_RS04205 | -
Copper export via ATPase | ATP [cytoplasm] + Cu2+ [cytoplasm] + H2O [cytoplasm] -> ADP [cytoplasm] + Cu2+ [extracellular] + H+ [cytoplasm] + phosphate [cytoplasm] | several | 3.6.3, 3.6.3.4 | BHU33_RS04205 | -
magnesium transport via ABC system | ATP [cytoplasm] + H2O [cytoplasm] + magnesium [extracellular] -> ADP [cytoplasm] + H+ [cytoplasm] + magnesium [cytoplasm] + phosphate [cytoplasm] | several | 3.6.3.2 | - | -
magnesium transport in/out via permease (no H+) | magnesium [cytoplasm] <-> magnesium [extracellular] | several | - | BHU33_RS05905 | -
ornithine transport via diffusion (extracellular to periplasm) | Ornithine [extracellular] <-> Ornithine [cytoplasm] | several | - | - | -
Y+Lat2 Utilized Transport | L-arginine [extracellular] + Ornithine [cytoplasm] <-> L-arginine [cytoplasm] + Ornithine [extracellular] | several | - | BHU33_RS00685 or BHU33_RS05030 or BHU33_RS03640 | -